A KEGG organism pathway
Organism: Burkholderia multivorans ATCC 17616 (Tohoku) (Prokaryotes > Bacteria > Betaproteobacteria > Burkholderia)
Derived from the reference map by orthology, which does not show that the pathway is active here.

[Genes]
  nth (BMULJ_02314): endonuclease III-related protein [K10773; EC 3.2.2.-, 4.2.99.18]
  ung (BMULJ_00368): uracil-DNA glycosylase [K03648; EC 3.2.2.27]
  mutY (BMULJ_02741): A/G-specific adenine glycosylase [K03575; EC 3.2.2.31]
  mutM (BMULJ_02742): formamidopyrimidine-DNA glycosylase [K10563; EC 3.2.2.23, 4.2.99.18]
  alkA (BMULJ_00085): DNA-3-methyladenine glycosylase II [K01247; EC 3.2.2.21]
  alkA (BMULJ_02051): DNA-3-methyladenine glycosylase II [K01247; EC 3.2.2.21]
  ada (BMULJ_03351): methylated-DNA-[protein]-cysteine S-methyltransferase [K13529; EC 3.2.2.21]
  tag (BMULJ_03110): DNA-3-methyladenine glycosylase I [K01246; EC 3.2.2.20]
  dpo (BMULJ_06035): bacteriophage-type DNA polymerase [K21929; EC 3.2.2.27]
  dpo (BMULJ_02013): bacteriophage-type DNA polymerase [K21929; EC 3.2.2.27]
  xthA (BMULJ_00129): exodeoxyribonuclease III [K01142; EC 3.1.11.2]
  xthA (BMULJ_02129): exodeoxyribonuclease III [K01142; EC 3.1.11.2]
  polA (BMULJ_03689): DNA polymerase I [K02335; EC 2.7.7.7]
  recJ (BMULJ_02100): single-stranded-DNA-specific exonuclease [K07462; EC 3.1.-.-]
  ligA (BMULJ_01995): NAD-dependent DNA ligase [K01972; EC 6.5.1.2]

The pathway described above: Base excision repair - Burkholderia multivorans ATCC 17616 (Tohoku)
KEGG pathway bmj03410
Class: Genetic Information Processing > Replication and repair
